Organism: Nonlabens arenilitoris. Proteins placed by automatic annotation (unreviewed entries).

Sub-pathway: D-glyceraldehyde 3-phosphate and beta-D-fructose 6-phosphate from D-ribose 5-phosphate and D-xylulose 5-phosphate (non-oxidative stage)
Step 2 of 3: transaldolase (EC 2.2.1.2). Genes: tal (BST92_10335, A0A2S7UBQ5)
  D-sedoheptulose 7-phosphate + D-glyceraldehyde 3-phosphate = D-erythrose 4-phosphate + beta-D-fructose 6-phosphate [RHEA:17053]

Pathway: pentose phosphate pathway (carbohydrate degradation) in Nonlabens arenilitoris.
